Homologous recombination - Sphingopyxis sp. J-6
KEGG pathway spjj03440
Organism: Sphingopyxis sp. J-6 (Prokaryotes > Bacteria > Alphaproteobacteria > Sphingopyxis)
The steps and any description are KEGG's general ones. This genome's genes are matched to them by orthology.
Class: Genetic Information Processing > Replication and repair

Genes:
  recJ (V6U71_21145): (GenBank) single-stranded-DNA-specific exonuclease RecJ [K07462; EC 3.1.-.-]
  ssb (V6U71_20470): (GenBank) single-stranded DNA-binding protein [K03111]
  recF (V6U71_05885): (GenBank) DNA replication/repair protein RecF [K03629]
  recO (V6U71_10150): (GenBank) DNA repair protein RecO [K03584]
  recR (V6U71_04695): (GenBank) recombination mediator RecR [K06187]
  recA (V6U71_06710): (GenBank) recombinase RecA [K03553]
  polA (V6U71_02675): (GenBank) DNA polymerase I [K02335; EC 2.7.7.7]
  ruvA (V6U71_15430): (GenBank) Holliday junction branch migration protein RuvA [K03550]
  ruvB (V6U71_15445): (GenBank) Holliday junction branch migration DNA helicase RuvB [K03551; EC 5.6.2.4]
  ruvC (V6U71_15425): (GenBank) crossover junction endodeoxyribonuclease RuvC [K01159; EC 3.1.21.10]
  recG (V6U71_15950): (GenBank) ATP-dependent DNA helicase RecG [K03655; EC 5.6.2.4]
  dnaE (V6U71_08665): (GenBank) DNA polymerase III subunit alpha [K02337; EC 2.7.7.7]
  dnaN (V6U71_04485): (GenBank) DNA polymerase III subunit beta [K02338; EC 2.7.7.7]
  V6U71_11365: DNA polymerase III subunit gamma/tau [K02343; EC 2.7.7.7]
  holA (V6U71_20600): (GenBank) DNA polymerase III subunit delta [K02340; EC 2.7.7.7]
  V6U71_09985: DNA polymerase III subunit delta' [K02341; EC 2.7.7.7]
  dnaQ (V6U71_20025): (GenBank) DNA polymerase III subunit epsilon [K02342; EC 2.7.7.7]
  V6U71_06495: DNA polymerase III subunit chi [K02339; EC 2.7.7.7]
  V6U71_17165: primosomal protein N' [K04066; EC 5.6.2.4]
